Fatty acid metabolism in Phainopepla nitens

Class: Lipid metabolism. Proteins placed by automatic annotation (unreviewed entries).

Member. Genes: Acot11 (PHANIT_R11002, A0A7L1TJT8)
  butanoyl-CoA + H2O = butanoate + CoA + H(+) [RHEA:40111]
Other members. Genes: Tmem189 (PHANIT_R02635, A0A7L1UJL4)
